EMBL GEMs Mesoflavibacter zeaxanthinifaciens S86: Amino acids and related molecules
Organism: Mesoflavibacter zeaxanthinifaciens S86
11 reactions and 6 genes.
The model file names no subsystems; reactions are grouped by the subsystem or pathway that their identifiers have in BiGG, VMH, KEGG or MetaCyc, so a group may be only a fragment of its pathway.

1. Dihydroxy acid dehydratase  2 3 dihydroxy 3 methylpentanoate (DHAD3)
   (R)-2,3-Dihydroxy-3-methylpentanoate => H2O + R 2 Oxo 3 methylpentanoate  (cytosol)

2. Isoleucine dehydrogenase (ILEDHr), EC 1.4.1.20, 1.4.1.9
   H2O + L-Isoleucine + NAD+ <=> H+ + NADH + Ammonium + R 2 Oxo 3 methylpentanoate  (cytosol)

3. Imidazole glycerol 3 phosphate synthase (IG3PS_1), EC 2.4.2.-, 4.1.3.-, 4.3.2.
   L-Glutamine + 5-[(5-phospho-1-deoxyribulos-1-ylamino)methylideneamino]-1-(5-phosphoribosyl)imidazole-4-carboxamide => 5-Amino-1-(5-Phospho-D-ribosyl)imidazole-4-carboxamide + D-erythro-1-(Imidazol-4-yl)glycerol 3-phosphate + L-Glutamate + 2 H+  (cytosol)
   Genes: WP_010517048.1

4. Histidinol phosphate transaminase (HSTPTr), EC 2.6.1.9
   L-Glutamate + 3-(Imidazol-4-yl)-2-oxopropyl phosphate => 2-Oxoglutarate + H+ + L-Histidinol phosphate  (cytosol)
   Genes: WP_010517710.1

5. Imidazolonepropionase (IZPN_1), EC 3.5.2, 3.5.2.7
   H2O + 4-Imidazolone-5-propanoate => N-Formimidoyl-L-glutamate  (cytosol)
   Genes: WP_010518655.1

6. Methylmalonate semialdehyde dehydrogenase  acylating (MMSDHir)
   CoA + NAD+ + S Methylmalonate semialdehyde => CO2 + NADH + Propanoyl-CoA  (cytosol)

7. Phosphoribosyl AMP cyclohydrolase (PRAMPC_1), EC 3.5.4.19
   H+ + H2O + 1-(5-Phosphoribosyl)-AMP => 1-(5-Phosphoribosyl)-5-[(5-phosphoribosylamino)methylideneamino]imidazole-4-carboxamide  (cytosol)
   Genes: WP_010517047.1

8. O succinylhomoserine lyase  methanethiol (SHSL3), EC 4.2.99.9
   O-Succinyl-L-homoserine + Methanethiol => H+ + L-Methionine + Succinate  (cytosol)

9. L methionine S oxide reductase  H2O2 (METSR_S2)
   Hydrogen peroxide + L-Methionine => H2O + L Methionine S oxide  (cytosol)
   Genes: WP_010517126.1

10. L methionine S oxide reductase  trdrd (METSR_S1), EC 1.8.4.13, 1.8.4.14
   Reduced thioredoxin + L Methionine S oxide => H2O + L-Methionine + Oxidized thioredoxin  (cytosol)
   Genes: WP_010517126.1

11. Tryptophanase  L cysteine (TRPAS1), EC 4.4.1.1, 4.4.1.28, 4.4.1.8
   L-Cysteine + H2O => H+ + Hydrogen sulfide + Ammonium + Pyruvate  (cytosol)
   Genes: WP_010516519.1

Genes: WP_010517710.1, WP_010517048.1, WP_010518655.1, WP_010517126.1, WP_010517047.1, WP_010516519.1